Jasmonic acid signaling

Organism: Phoenix dactylifera
Source: Plant Reactome R-PDA-6787011

Inferred computationally, by protein orthology, from the curated rice pathway; names of forms and residue numbers follow that pathway's proteins.

Part of: Hormone signaling, transport, and metabolism

Steps (the source gives no order; links and order are inferred where one step's product is used by another):

Step 1: Nuclear uptake of JAZ
Inputs: JAZ [cytosol]
Outputs: JAZ [nucleoplasm]
Where:
  JAZ = any of Homologues of JAZ (Os02g0148500), Homologues of JAZ (Os03g0180800), Homologues of JAZ (Os03g0180900), PDK_30s847891g001, Homologues of JAZ (Os03g0734900)
  Homologues of JAZ (Os02g0148500) = any of PDK_30s823181g001, PDK_30s969931g003
  Homologues of JAZ (Os03g0180800) = any of PDK_30s777101g001, PDK_30s1060231g015
  Homologues of JAZ (Os03g0180900) = any of PDK_30s735231g001, PDK_30s803011g001, PDK_30s804111g009
  Homologues of JAZ (Os03g0734900) = any of PDK_30s1176251g002, PDK_30s809091g002
Followed by: step 2, step 8

Step 2: JAZ binds MYC like
Inputs: JAZ + PDK_30s940741g004
Outputs: JAZ/MYC complex
Location: nucleoplasm
Where:
  JAZ/MYC complex = complex of JAZ, PDK_30s940741g004
Followed by: step 3, step 7

Step 3: JAZ/MYC binds NINJA
Inputs: JAZ/MYC complex + NINJA
Outputs: JAZ/MYC/NINJA complex
Location: nucleoplasm
Where:
  NINJA = any of Homologues of NINJA (Os03g0419100), Homologues of NINJA (Os05g0558800)
  Homologues of NINJA (Os03g0419100) = any of PDK_30s713071g002, PDK_30s719751g005, PDK_30s6550938g007, PDK_30s690791g003
  Homologues of NINJA (Os05g0558800) = any of PDK_30s65509162g003, PDK_30s755251g001
  JAZ/MYC/NINJA complex = complex of JAZ/MYC complex, NINJA
Followed by: step 4

Step 4: JAZ/MYC/NINJA binds TPL
Inputs: JAZ/MYC/NINJA complex + Homologues of TPL/TPR2
Outputs: JAZ/MYC/NINJA/TPL complex
Location: nucleoplasm
Where:
  Homologues of TPL/TPR2 = any of PDK_30s702051g001, PDK_30s992011g001, PDK_30s682631g002, PDK_30s654481g004, PDK_30s700461g002, PDK_30s1164071g003
  JAZ/MYC/NINJA/TPL complex = complex of JAZ/MYC/NINJA complex, Homologues of TPL/TPR2
Followed by: step 5

Step 5: JAZ/MYC/NINJA/TPL binds HDA19
Inputs: JAZ/MYC/NINJA/TPL complex + Homologues of HDA19 (OS02G0214900)
Outputs: JAZ/MYC/NINJA/TPL - HDA19
Location: nucleoplasm
Where:
  Homologues of HDA19 (OS02G0214900) = any of PDK_30s866171g003, PDK_30s997211g002, PDK_30s932861g001, PDK_30s941721g004, PDK_30s1138471g007
  JAZ/MYC/NINJA/TPL - HDA19 = complex of JAZ/MYC/NINJA/TPL complex, Homologues of HDA19 (OS02G0214900)
Followed by: step 6

Step 6: MYC induced transcription of JA induced genes
Inputs: PDK_30s940741g004
Outputs: MYC induced transcription
Location: nucleoplasm
Negative regulators: JAZ/MYC/NINJA/TPL - HDA19

Step 7: Transcription of OsOPR
Inputs: OsOPR (12-oxophytodienoate reductase)
Outputs: Transcription of OsOPR
Location: nucleoplasm
Activated by: PDK_30s940741g004
Negative regulators: JAZ/MYC complex
Where:
  OsOPR (12-oxophytodienoate reductase) = any of PDK_30s65509229g001, PDK_30s837852g003

Step 8: SLR1 (Os03g0707600) [cytosol] Transcription repression by SLR1 [nucleoplasm]
Inputs: Homologues of SLR1 (Os03g0707600) [cytosol]
Outputs: Transcription repression by SLR1 [nucleoplasm]
Negative regulators: JAZ [nucleoplasm]
Where:
  Homologues of SLR1 (Os03g0707600) = any of PDK_30s1188121g002, PDK_30s992571g001, PDK_30s705951g002

Step 9: Jasmonate conjugation
Inputs: (-)-jasmonate + ATP + L-Ile
Outputs: Jasmonyl-isoleucine + AMP + PPi
Location: cytosol
Catalyst: Jasmonyl-isoleucine synthetase, ligase activity, forming carbon-nitrogen bonds (EC 6.3)
Where:
  L-Ile = L-isoleucine zwitterion
  Jasmonyl-isoleucine = (-)-Jasmonoyl-L-isoleucine
  Jasmonyl-isoleucine synthetase = any of Homologues of JAR1 (Os01g0221100), PDK_30s1070531g001
  Homologues of JAR1 (Os01g0221100) = any of PDK_30s880531g001, PDK_30s1095741g002, PDK_30s1039281g001
Followed by: step 10

Step 10: COI1 binds JA-Ile conjugate
Inputs: Homologues of Os03g0265500 [cytosol] + Jasmonyl-isoleucine [cytosol]
Outputs: COI1 bound to JA-Ile [cytoplasm]
Where:
  Homologues of Os03g0265500 = any of PDK_30s890681g001, PDK_30s1170901g004
  COI1 bound to JA-Ile = complex of jasmonoyl-isoleucine, Homologues of Os03g0265500
  jasmonoyl-isoleucine = (-)-Jasmonoyl-L-isoleucine
Followed by: step 11

Step 11: Ubiquitination and proteosomal degradation of JAZ
Inputs: JAZ
Location: cytosol
Activated by: COI1 bound to JA-Ile [cytoplasm]

Step 12: EIN3/EILI [cytosol] EIN3/EIL1 induced transcription [nucleoplasm]
Inputs: Homologues of EIN3/EILI (Os07g0685700) [cytosol]
Outputs: EIN3/EIL1 induced transcription [nucleoplasm]
Where:
  Homologues of EIN3/EILI (Os07g0685700) = any of PDK_30s817351g002, PDK_30s1064521g001, PDK_30s943431g001

Step 13: ORA59/ERF Like [nucleoplasm] upregulation of ERF [nucleoplasm]
Inputs: ORA59/ERF Like
Outputs: upregulation of ERF
Location: nucleoplasm
Activated by: Homologues of EIN3/EILI (Os07g0685700) [cytosol]
Where:
  ORA59/ERF Like = any of Homologues of ORA59/ERF Like (Os03g0860100), Homologues of ORA59/ERF Like (Os03g0150200)
  Homologues of ORA59/ERF Like (Os03g0860100) = any of PDK_30s664721g003, PDK_30s1042241g005, PDK_30s883531g002
  Homologues of ORA59/ERF Like (Os03g0150200) = any of PDK_30s746021g005, PDK_30s664721g002

Genes (47): PDK_30s1039281g001, PDK_30s1042241g005, PDK_30s1060231g015, PDK_30s1064521g001, PDK_30s1070531g001, PDK_30s1095741g002, PDK_30s1138471g007, PDK_30s1164071g003, PDK_30s1170901g004, PDK_30s1176251g002, PDK_30s1188121g002, PDK_30s654481g004, PDK_30s65509162g003, PDK_30s65509229g001, PDK_30s6550938g007, PDK_30s664721g002, PDK_30s664721g003, PDK_30s682631g002, PDK_30s690791g003, PDK_30s700461g002, PDK_30s702051g001, PDK_30s705951g002, PDK_30s713071g002, PDK_30s719751g005, PDK_30s735231g001, PDK_30s746021g005, PDK_30s755251g001, PDK_30s777101g001, PDK_30s803011g001, PDK_30s804111g009, PDK_30s809091g002, PDK_30s817351g002, PDK_30s823181g001, PDK_30s837852g003, PDK_30s847891g001, PDK_30s866171g003, PDK_30s880531g001, PDK_30s883531g002, PDK_30s890681g001, PDK_30s932861g001, PDK_30s940741g004, PDK_30s941721g004, PDK_30s943431g001, PDK_30s969931g003, PDK_30s992011g001, PDK_30s992571g001, PDK_30s997211g002